Glycerol degradation via glycerol kinase pathway in Chitinimonas arctica

Class: Polyol metabolism. Proteins placed by automatic annotation (unreviewed entries).

Sub-pathway: sn-glycerol 3-phosphate from glycerol
Step 1 of 1: glycerol kinase (EC 2.7.1.30). Genes: glpK (FNU76_02945, A0A516SB71)
  glycerol + ATP = sn-glycerol 3-phosphate + ADP + H(+) [RHEA:21644]
